Pentose phosphate pathway in Jannaschia helgolandensis

Class: Carbohydrate degradation. Proteins placed by automatic annotation (unreviewed entries).

Sub-pathway: D-ribose 5-phosphate from D-ribulose 5-phosphate (non-oxidative stage)
Step 1 of 1: ribose-5-phosphate isomerase (EC 5.3.1.6). Genes: rpiA (SAMN04488526_3348, A0A1H7SG38)
  aldehydo-D-ribose 5-phosphate = D-ribulose 5-phosphate [RHEA:14657]

Sub-pathway: D-glyceraldehyde 3-phosphate and beta-D-fructose 6-phosphate from D-ribose 5-phosphate and D-xylulose 5-phosphate (non-oxidative stage)
Step 2 of 3: transaldolase (EC 2.2.1.2). Genes: tal (SAMN04488526_1021, A0A1H7IEM7)
  D-sedoheptulose 7-phosphate + D-glyceraldehyde 3-phosphate = D-erythrose 4-phosphate + beta-D-fructose 6-phosphate [RHEA:17053]

Sub-pathway: D-ribulose 5-phosphate from D-glucose 6-phosphate (oxidative stage)
Step 1 of 3: glucose-6-phosphate dehydrogenase (NADP(+)) (EC 1.1.1.49); glucose-6-phosphate dehydrogenase [NAD(P)(+)] (EC 1.1.1.363). Genes: zwf (SAMN04488526_2623, A0A1H7Q2X9)
  D-glucose 6-phosphate + NADP(+) = 6-phospho-D-glucono-1,5-lactone + NADPH + H(+) [RHEA:15841]
Step 2 of 3: 6-phosphogluconolactonase (EC 3.1.1.31). Genes: pgl (SAMN04488526_2622, A0A1H7Q2U9)
  6-phospho-D-glucono-1,5-lactone + H2O = 6-phospho-D-gluconate + H(+) [RHEA:12556]
Step 3 of 3: phosphogluconate dehydrogenase (NADP(+)-dependent, decarboxylating) (EC 1.1.1.44). Genes: SAMN04488526_0043 (A0A1H7F9E9)
  6-phospho-D-gluconate + NADP(+) = D-ribulose 5-phosphate + CO2 + NADPH [RHEA:10116]
